Organism: Microbacterium trichothecenolyticum. Proteins placed by automatic annotation (unreviewed entries).

Member: tRNA (guanine(46)-N(7))-methyltransferase (EC 2.1.1.33). Genes: trmB (RS82_01084, A0A0M2HC93)
  guanosine(46) in tRNA + S-adenosyl-L-methionine = N(7)-methylguanosine(46) in tRNA + S-adenosyl-L-homocysteine [RHEA:42708]

Pathway: N(7)-methylguanine-tRNA biosynthesis (trna modification) in Microbacterium trichothecenolyticum.
